Biotin metabolism in Corynebacterium phoceense DSM 100570
Subsystem of AGORA2 Corynebacterium phoceense DSM 100570, a genome-scale metabolic model of Corynebacterium phoceense DSM 100570, version 2.01. It holds 5 reactions and 6 genes.

1. adenosylmethionine-8-amino-7-oxononanoate transaminase, EC 2.6.1.62
   8-Amino-7-oxononanoate + S-Adenosyl-L-methionine <-> S-Adenosyl-4-methylthio-2-oxobutanoate + 7,8-Diaminononanoate  (cytosol)
   Genes: BN9444_RS12965 or BN9444_RS12975

2. dethiobiotin synthase, EC 6.3.3.3
   ATP + Carbon dioxide + 7,8-Diaminononanoate -> ADP + Dethiobiotin + 3 proton + hydrogenphosphate  (cytosol)
   Genes: bioD [BN9444_RS12960]

3. biotin-[acetyl-CoA-carboxylase] ligase, irreversible, EC 6.2.1.11, 6.3.4.9, 6.3.4.10, 6.3.4.11, 6.3.4.15
   Biotinyl-5-AMP + Diphosphate -> ATP + Biotin + proton  (cytosol)
   Genes: BN9444_RS05875

4. Holocarboxylase Synthestase (Biotin Protein Ligase)
   Apocarboxylase (Lys residue) + Biotinyl-5-AMP -> AMP + Holocarboxylase (biotin covalent bound to Lys residue of apoC) + proton  (cytosol)
   Genes: BN9444_RS05875

5. biotin-carboxyl-carrier-protein:carbon-dioxide ligase (ADP-forming)
   Holocarboxylase (biotin covalent bound to Lys residue of apoC) + ATP + Bicarbonate -> ADP + Carboxybiotin-carboxyl-carrier protein + proton + hydrogenphosphate  (cytosol)
   Genes: (BN9444_RS05965 or BN9444_RS05790) and BN9444_RS05965

Genes: BN9444_RS12965, BN9444_RS12975, BN9444_RS05875, BN9444_RS05965, BN9444_RS05790, bioD